L-tryptophan degradation via kynurenine pathway in Streptomyces oceani

Class: Amino-acid degradation. Proteins placed by automatic annotation (unreviewed entries).

Sub-pathway: L-kynurenine from L-tryptophan
Step 1 of 2: tryptophan 2,3-dioxygenase (EC 1.13.11.11). Genes: kynA (AN216_20425, A0A1E7JXH0)
  L-tryptophan + O2 = N-formyl-L-kynurenine [RHEA:24536]
